# Chromatin organisation > DNA methylation > ROS1-mediated DNA demethylation > ROS1-recruitment complex > transposon-derived factor HDP2

Organism: Secale cereale
Source: MapMan bin assignment (PLAZA 5.0)

Genes assigned to this bin (2):
- GWHGASIY031481
- GWHGASIY043885

Identifier: 12.5.3.2.5
Parent bin: Chromatin organisation > DNA methylation > ROS1-mediated DNA demethylation > ROS1-recruitment complex
